Organism: Chthonomonas calidirosea T49, genome GCF_000427095.1 (Other_Bacteria); 9 of 11 orthologous groups of one pathway present.

- Cdd, Cytidine deaminase (COG0295; EC 3.5.4.5): CCALI_RS09415 (WP_016483252.1, 142 aa)
- SsnA, Cytosine deaminase (COG0402; EC 3.5.4.1): CCALI_RS06080 (WP_016482595.1, 461 aa)
- Upp, Uracil phosphoribosyltransferase (COG0035; EC 2.4.2.9): CCALI_RS12920 (WP_016483918.1, 206 aa)
- PyrR, Uracil phosphoribosyltransferase (COG2065; EC 2.4.2.9): CCALI_RS00575 (WP_016481521.1, 193 aa)
- Udk, Uridine kinase (COG0572; EC 2.7.1.48): CCALI_RS00320 (WP_016481469.1, 206 aa)
- DeoA, Thymidine phosphorylase (COG0213; EC 2.4.2.4): CCALI_RS04060 (WP_016482205.1, 442 aa)
- NrdA, Ribonucleotide reductase alpha subunit (COG0209; EC 1.17.4.1): CCALI_RS14340 (WP_016484187.1, 991 aa)
- Tdk, Thymidine kinase (COG1435; EC 2.7.1.21): CCALI_RS05715 (WP_016482524.1, 230 aa)
- URH1, Pyrimidine-specific ribonucleoside hydrolase (COG1957; EC 3.2.2.8): CCALI_RS06785 (WP_016482732.1, 304 aa)
Not found in this genome: NrdB (COG0208), Udp (COG2820)

Pathway or system: Pyrimidine salvage.
